Organism: Janibacter alkaliphilus. Proteins placed by automatic annotation (unreviewed entries).

Sub-pathway: dimethylallyl diphosphate from (2E)-4-hydroxy-3-methylbutenyl diphosphate
Step 1 of 1: 4-hydroxy-3-methylbut-2-enyl diphosphate reductase (EC 1.17.7.4). Genes: ispH (BJY28_001718, A0A852X2Z6)
  isopentenyl diphosphate + 2 oxidized [2Fe-2S]-[ferredoxin] + H2O = (2E)-4-hydroxy-3-methylbut-2-enyl diphosphate + 2 reduced [2Fe-2S]-[ferredoxin] + 2 H(+) [RHEA:24488]
  dimethylallyl diphosphate + 2 oxidized [2Fe-2S]-[ferredoxin] + H2O = (2E)-4-hydroxy-3-methylbut-2-enyl diphosphate + 2 reduced [2Fe-2S]-[ferredoxin] + 2 H(+) [RHEA:24825]

Sub-pathway: dimethylallyl diphosphate from isopentenyl diphosphate
Step 1 of 1: isopentenyl-diphosphate Delta-isomerase (EC 5.3.3.2). Genes: idi (BJY28_002263, A0A852XBK1)
  isopentenyl diphosphate = dimethylallyl diphosphate [RHEA:23284]

Pathway: dimethylallyl diphosphate biosynthesis (isoprenoid biosynthesis) in Janibacter alkaliphilus.
